PSME3
Organism: Homo sapiens
Evidence: text mining, prediction, high-throughput screens or automatic expansion of pathway diagrams; not curated as such by hand
Identifier: P61289
Protein name: Proteasome activator complex subunit 3

Text-mined or predicted regulation:
- NCOA3 (Nuclear receptor coactivator 3) induces transcription of PSME3 [ExTRI; PMID 17169389]
- Transcription factors without a cited paper, each regulates transcription of PSME3: ATF1 [JASPAR, ReMap, DoRothEA confidence C]; CTCF, EGR1, ETS1, FOXP1, HNF4A [PAZAR, DoRothEA confidence D]; ETV1, SIX5, SP4, SRF, TGIF2, ZBTB11 [ReMap, DoRothEA confidence D]; MAX [ENCODE-proximal]; MYC [ENCODE-proximal, RegNetwork, TRED, DoRothEA confidence D]